Organism: Colocasia esculenta. Proteins placed by automatic annotation (unreviewed entries).

Other members. Genes: Taro_013921 (A0A843UHI8), Taro_031467 (A0A843W379)

Pathway: polypeptide chain elongation (protein biosynthesis) in Colocasia esculenta.
